AMP biosynthesis via salvage pathway in Rubrobacter radiotolerans

Class: Purine metabolism. Proteins placed by automatic annotation (unreviewed entries).

Sub-pathway: AMP from ADP
Step 1 of 1: adenylate kinase (EC 2.7.4.3). Genes: adk (RradSPS_1922, A0A023X5C8), adk (RradSPS_2567, A0A023X742)
  AMP + ATP = 2 ADP [RHEA:12973]

Sub-pathway: AMP from adenine
Step 1 of 1: adenine phosphoribosyltransferase (EC 2.4.2.7). Genes: apt (RradSPS_1439, A0A023X2M7)
  AMP + diphosphate = 5-phospho-alpha-D-ribose 1-diphosphate + adenine [RHEA:16609]
